L-valine degradation in Seohaeicola zhoushanensis

Class: Amino-acid degradation. Proteins placed by automatic annotation (unreviewed entries).

Member: 3-hydroxyisobutyrate dehydrogenase (EC 1.1.1.31). Genes: GCM10017056_22380 (A0A8J3GY76)
  3-hydroxy-2-methylpropanoate + NAD(+) = 2-methyl-3-oxopropanoate + NADH + H(+) [RHEA:17681]
